Nitrogen metabolism - Actinomarinicola tropica
KEGG pathway atq00910
Organism: Actinomarinicola tropica (Prokaryotes > Bacteria > Actinomycetota > Actinomarinicola)
Genes are placed on KEGG's reference pathway by orthology. The organism may not use every step.
Class: Metabolism > Energy metabolism

Assimilatory nitrate reduction, nitrate => ammonia (module M00531, partly present):
1. Nitrate <=> Nitrite. Nitrite + Acceptor + H2O <=> Nitrate + Reduced acceptor (R00798, EC 1.7.99.-). Catalysed by assimilatory nitrate reductase catalytic subunit: GH723_15540, GH723_17265.
2. Nitrite => Ammonia. Ammonia + 3 NAD+ + 2 H2O <=> Nitrite + 3 NADH + 3 H+ (R00787, EC 1.7.1.15). Catalysed by nitrite reductase (NADH) large subunit: nirB (GH723_15560); nitrite reductase (NADH) small subunit: nirD (GH723_15555).

Further reactions:
  Nitrite => Nitric oxide. Nitric oxide + H2O + Ferricytochrome c <=> Nitrite + Ferrocytochrome c + H+ (R00783, EC 1.7.2.1). Catalysed by nitrite reductase (NO-forming): GH723_04790.
  Nitrite => Nitric oxide. Nitric oxide + H2O + Oxidized azurin <=> Nitrite + Reduced azurin + H+ (R00785, EC 1.7.2.1). Catalysed by nitrite reductase (NO-forming): GH723_04790.
  Ammonia => L-Glutamine. ATP + L-Glutamate + Ammonia <=> ADP + Orthophosphate + L-Glutamine (R00253, EC 6.3.1.2). Catalysed by glutamine synthetase: GH723_16300, GH723_16305.
  L-Glutamine => L-Glutamate. 2 L-Glutamate + 2 Oxidized ferredoxin <=> L-Glutamine + 2-Oxoglutarate + 2 Reduced ferredoxin + 2 H+ (R00021, EC 1.4.7.1). Catalysed by glutamate synthase (ferredoxin): GH723_08305.
  L-Glutamate <=> Ammonia. L-Glutamate + NADP+ + H2O <=> 2-Oxoglutarate + Ammonia + NADPH + H+ (R00248, EC 1.4.1.4). Catalysed by glutamate dehydrogenase (NADP+): GH723_00290.
  CO2 => HCO3-. HCO3- + H+ <=> CO2 + H2O (R10092, EC 4.2.1.1). Catalysed by carbonic anhydrase: GH723_13095.

Other genes on the map:
  GH723_15545: NarK family nitrate/nitrite MFS transporter [K02575]
